L-cysteine biosynthesis in [Clostridium] leptum DSM 753

Class: Amino-acid biosynthesis. Proteins placed by automatic annotation (unreviewed entries).

Sub-pathway: L-cysteine from L-serine
Step 1 of 2: serine O-acetyltransferase (EC 2.3.1.30). Genes: cysE (CH238_00555, A7VTU3)
  L-serine + acetyl-CoA = O-acetyl-L-serine + CoA [RHEA:24560]
Step 2 of 2: cysteine synthase (EC 2.5.1.47). Genes: cysK (CH238_05295, A0A855A871)
  O-acetyl-L-serine + hydrogen sulfide = L-cysteine + acetate [RHEA:14829]
